Amino acid metabolism > amino acid degradation > arginine > urease accessory protein activities > urease accessory protein (ureD)
Oryza sativa Japonica Group, MapMan bin assignment (MapMan store resource 541)

Identifier: 4.6.1.3.1
Parent bin: Amino acid metabolism > amino acid degradation > arginine > urease accessory protein activities

Genes assigned to this bin (1):
- LOC4328450 (urease accessory protein D-like)
